L-arginine biosynthesis in Aspergillus puulaauensis

Class: Amino-acid biosynthesis. Proteins placed by automatic annotation (unreviewed entries).

Sub-pathway: L-arginine from L-ornithine and carbamoyl phosphate
Step 3 of 3: argininosuccinate lyase (EC 4.3.2.1). Genes: ARG4 (APUU_30642A, A0A7R7XJ06)
  2-(N(omega)-L-arginino)succinate = fumarate + L-arginine [RHEA:24020]

Sub-pathway: N(2)-acetyl-L-ornithine from L-glutamate
Step 1 of 4: amino-acid N-acetyltransferase (EC 2.3.1.1). Genes: ARG2 (APUU_10878S, A0A7R7XB68)
  L-glutamate + acetyl-CoA = N-acetyl-L-glutamate + CoA + H(+) [RHEA:24292]
Step 1 of 4: amino-acid N-acetyltransferase (EC 2.3.1.1); glutamate N-acetyltransferase (EC 2.3.1.35). Genes: APUU_80155S (A0A7R7XYJ6)
  L-glutamate + acetyl-CoA = N-acetyl-L-glutamate + CoA + H(+) [RHEA:24292]
  N(2)-acetyl-L-ornithine + L-glutamate = N-acetyl-L-glutamate + L-ornithine [RHEA:15349]

Not placed at a step:
Other members. Genes: ARG1 (APUU_21194A, A0A7R7XG81), ARG8 (APUU_50608S, A0A7R7XQK6), ARG6 (APUU_10581S, A0A7R8AHS8)
